Organism: Nelumbo nucifera

Inferred computationally, by protein orthology, from the curated rice pathway; names of forms and residue numbers follow that pathway's proteins.

Steps, following the curated links (steps without a link are placed after those that make their inputs):

Step 1: 4,4-dimethyl-5alpha-cholesta-8-en-3-beta-ol+O2+NAD(P)H->4alpha-hydroxymethyl-4beta-methyl-5alpha-cholesta-8-en-3beta-ol+H2O+NAD(P)+
Equation: 4,4-dimethyl-5alpha-cholesta-8-en-3-beta-ol + O2 + NAD(P)H => 4alpha-hydroxymethyl-4beta-methyl-5alpha-cholesta-8-en-3beta-ol + H2O + NAD(P)+
Location: cytosol
Catalysed by: Homologues of fatty acid hydroxylase (LOC_OS11G48020.1), C-4 methylsterol oxidase activity (EC 1.14.18.9)
Where:
  NAD(P)H = any of NADH, NADPH
  NAD(P)+ = any of NAD+, NADP+
  Homologues of fatty acid hydroxylase (LOC_OS11G48020.1) = any of NNU_03666-RA, NNU_18706-RA
Next: step 2

Step 2: 4alpha-hydroxymethyl-4beta-methyl-5alpha-cholesta-8-en-3beta-ol+O2+NAD(P)H->4alpha-formyl-4beta-methyl-5alpha-cholesta-8-en-3beta-ol+H2O+NAD(P)+
Equation: 4alpha-hydroxymethyl-4beta-methyl-5alpha-cholesta-8-en-3beta-ol + O2 + NAD(P)H => 4alpha-formyl-4beta-methyl-5alpha-cholesta-8-en-3beta-ol + H2O + NAD(P)+
Location: cytosol
Catalysed by: Homologues of fatty acid hydroxylase (LOC_OS11G48020.1), C-4 methylsterol oxidase activity (EC 1.14.18.9)
Next: step 3

Step 3: 4alpha-formyl-4beta-methyl-5alpha-cholesta-8-en-3beta-ol+O2+NAD(P)H->4alpha-carboxy-4beta-methyl-5alpha-cholesta-8-en-3beta-ol+H2O+NAD(P)+
Equation: 4alpha-formyl-4beta-methyl-5alpha-cholesta-8-en-3beta-ol + O2 + NAD(P)H => 4alpha-carboxy-4beta-methyl-5alpha-cholesta-8-en-3beta-ol + H2O + NAD(P)+
Location: cytosol
Catalysed by: Homologues of fatty acid hydroxylase (LOC_OS11G48020.1), C-4 methylsterol oxidase activity (EC 1.14.18.9)

Step 4: 4alpha-methyl-cholesta-8-enol+O2+NAD(P)H->4alpha-hydroxymethyl-5alpha-cholesta-8-en-3beta-ol+H2O+NAD(P)+
Equation: 4alpha-methyl-cholesta-8-enol + O2 + NAD(P)H => 4alpha-hydroxymethyl-5alpha-cholesta-8-en-3beta-ol + H2O + NAD(P)+
Location: cytosol
Catalysed by: Homologues of fatty acid hydroxylase (LOC_OS11G48020.1), C-4 methylsterol oxidase activity (EC 1.14.18.9)
Next: step 5

Step 5: 4alpha-hydroxymethyl-5alpha-cholesta-8-en-3beta-ol+O2+NAD(P)H->4alpha-formyl-5alpha-cholesta-8-en-3beta-ol+H2O+NAD(P)+
Equation: 4alpha-hydroxymethyl-5alpha-cholesta-8-en-3beta-ol + O2 + NAD(P)H => 4alpha-formyl-5alpha-cholesta-8-en-3beta-ol + H2O + NAD(P)+
Location: cytosol
Catalysed by: Homologues of fatty acid hydroxylase (LOC_OS11G48020.1), C-4 methylsterol oxidase activity (EC 1.14.18.9)
Next: step 6

Step 6: 4alpha-formyl-5alpha-cholesta-8-en-3beta-ol+O2+NAD(P)H->4alpha-carboxy-5alpha-cholesta-8-en-3beta-ol+H2O+NAD(P)+
Equation: 4alpha-formyl-5alpha-cholesta-8-en-3beta-ol + O2 + NAD(P)H => 4alpha-carboxy-5alpha-cholesta-8-en-3beta-ol + H2O + NAD(P)+
Location: cytosol
Catalysed by: Homologues of fatty acid hydroxylase (LOC_OS11G48020.1), C-4 methylsterol oxidase activity (EC 1.14.18.9)

Step 7: Farnesyl-diphosphate farnesyltransferase
Equation: FAPP => PPi + PSQPP
Location: cytosol
Catalysed by: NNU_23358-RA, obsolete farnesyl-diphosphate farnesyltransferase activity (EC 2.5.1.21)
Where:
  FAPP = 2-trans,6-trans-farnesyl diphosphate(3-)
  PSQPP = presqualene diphosphate
Next: step 8

Step 8: presqualene diphosphate+NAD(P)H->squalene+NAD(P)++diphosphate
Equation: PSQPP + NAD(P)H => SQNE + NAD(P)+ + PPi
Location: cytosol
Catalysed by: NNU_23358-RA, obsolete farnesyl-diphosphate farnesyltransferase activity (EC 2.5.1.21)
Where:
  SQNE = squalene

Step 9: zymostenol->lathosterol
Equation: ZSOL => lathosterol
Location: cytosol
Catalysed by: Homologues of 3-beta-hydroxysteroid-Delta-isomerase (LOC_OS01G01369.1), cholestenol delta-isomerase activity (EC 5.3.3.5)
Where:
  ZSOL = zymosterol
  lathosterol = 5alpha-cholest-7-en-3beta-ol
  Homologues of 3-beta-hydroxysteroid-Delta-isomerase (LOC_OS01G01369.1) = any of NNU_22358-RA, NNU_01883-RA

Genes (5): NNU_01883-RA, NNU_03666-RA, NNU_18706-RA, NNU_22358-RA, NNU_23358-RA

These steps make up the pathway: Cholesterol biosynthesis II (via 24,25-dihydrolanosterol)
Plant Reactome R-NNU-1119286; GO: obsolete cholesterol biosynthetic process via 24,25-dihydrolanosterol (GO:0033488)

Parent pathway: Fatty acid and lipid metabolism